Protein biosynthesis > ribosome biogenesis > large ribosomal subunit (LSU) > LSU processome
Brassica rapa, MapMan bin assignment (PLAZA 5.0)

Identifier: 17.1.2.2
Parent bin: Protein biosynthesis > ribosome biogenesis > large ribosomal subunit (LSU)
Child terms with annotated genes: Protein biosynthesis > ribosome biogenesis > large ribosomal subunit (LSU) > LSU processome > pre-60S ribosomal subunit nuclear assembly (36); Protein biosynthesis > ribosome biogenesis > large ribosomal subunit (LSU) > LSU processome > pre-60S ribosomal subunit nuclear export (15); Protein biosynthesis > ribosome biogenesis > large ribosomal subunit (LSU) > LSU processome > 60S ribosomal subunit cytoplasmic maturation (19)

Protein biosynthesis > ribosome biogenesis > large ribosomal subunit (LSU) > LSU processome > pre-60S ribosomal subunit nuclear assembly (36):
BraA01t02404Z, BraA01t03270Z, BraA01t03380Z, BraA01t04401Z, BraA02t04819Z, BraA02t06222Z, BraA03t10001Z, BraA03t11339Z, BraA03t11704Z, BraA03t12684Z, BraA03t13433Z, BraA04t17255Z, BraA04t18383Z, BraA04t18540Z, BraA05t19165Z, BraA05t19492Z, BraA05t19767Z, BraA05t21488Z, BraA05t22841Z, BraA06t23360Z, BraA06t23909Z, BraA06t24934Z, BraA06t25786Z, BraA07t28669Z, BraA08t34469Z,
BraA08t35576Z, BraA09t35783Z, BraA09t36398Z, BraA09t39216Z, BraA09t41211Z, BraA10t42428Z, BraA10t42587Z, BraA10t43107Z, BraA10t45027Z, BraA10t45028Z, BraA10t45196Z

Protein biosynthesis > ribosome biogenesis > large ribosomal subunit (LSU) > LSU processome > pre-60S ribosomal subunit nuclear export (15):
- BraA01t02237Z
- BraA01t04358Z
- BraA02t06460Z
- BraA03t11279Z
- BraA03t13957Z
- BraA05t19857Z
- BraA07t28045Z
- BraA07t29025Z
- BraA07t30935Z
- BraA07t31420Z
- BraA07t31936Z
- BraA08t34627Z
- BraA09t39409Z
- BraA09t39956Z
- BraA09t40303Z

Protein biosynthesis > ribosome biogenesis > large ribosomal subunit (LSU) > LSU processome > 60S ribosomal subunit cytoplasmic maturation (19):
BraA01t00637Z, BraA01t01740Z, BraA02t04878Z, BraA02t06009Z, BraA03t09943Z, BraA04t16145Z, BraA04t17489Z, BraA04t17642Z, BraA05t21100Z, BraA05t21453Z, BraA06t27783Z, BraA08t35427Z, BraA09t37053Z, BraA09t37158Z, BraA09t40314Z, BraA09t41018Z, BraA10t43407Z, BraA10t45041Z, BraSC36t46032Z
